A KEGG organism pathway
Organism: Mycobacterium paragordonae (Prokaryotes > Bacteria > Actinomycetota > Mycobacterium)
Genes are placed on KEGG's reference pathway by orthology. The organism may not use every step.

Reactions:
- Sedoheptulose 7-phosphate <=> D-glycero-beta-D-manno-Heptose 7-phosphate (R05645, EC 5.3.1.28). Catalysed by D-sedoheptulose 7-phosphate isomerase: C0J29_10780.
- Sedoheptulose 7-phosphate <=> D-glycero-alpha-D-manno-Heptose 7-phosphate (R09769, EC 5.3.1.28). Catalysed by D-sedoheptulose 7-phosphate isomerase: C0J29_10780.

Name of this pathway: Lipopolysaccharide biosynthesis - Mycobacterium paragordonae
KEGG pathway mpag00540
Class: Metabolism > Glycan biosynthesis and metabolism

Lipopolysaccharide (LPS) is the major component of the outer membrane of Gram-negative bacteria consisting of three domains: a hydrophobic anchor called lipid A, a non-repeating core oligosaccharide (OS) and a repetitive glycan polymer called O-antigen or O-polysaccharide (O-PS). The enzymes for the biosynthesis of lipid A are well conserved among Gram-negative bacterial species. The core OS connecting lipid A with O-antigen is divided into inner and outer parts. Five core types, K-12 and R1-R4, are identified in Escherichia coli, with the common inner part composed of Kdo (ketodeoxyoctulosonic acid) and Hep (heptose) residues and the outer part made of various sugar residues. O-antigen is the most variable part used for serotyping of pathogenic Escherichia coli, where about 170 types are known. All three domains are involved in toxicity, pathogenicity, antimicrobial resistance and other activities.
